AGORA2 Staphylococcus warneri L37603: Galactose metabolism
Organism: Staphylococcus warneri L37603
6 reactions and 12 genes.

reaction | equation | compartment | EC | gene rule | PMID
2-dehydro-3-deoxy-6-phosphogalactonate aldolase | 2-Dehydro-3-deoxy-D-galactonate 6-phosphate <-> Glyceraldehyde 3-phosphate + Pyruvate | cytosol | 4.1.2.21 | STAWA0001_RS08335 or WP_002451749.1 | -
Tagatose-bisphosphate aldolase | D-Tagatose 1,6-biphosphate <-> Dihydroxyacetone phosphate + Glyceraldehyde 3-phosphate | cytosol | 4.1.2.40 | STAWA0001_RS01940 | -
galactose-6-phosphate isomerase | 6-Phospho-D-galactose <-> D-Tagatose 6-phosphate | cytosol | 5.3.1.26 | STAWA0001_RS01955 or STAWA0001_RS01950 | -
UTP-Glucose-1-Phosphate Uridylyltransferase | D-Glucose 1-phosphate + H+ + UTP <-> Diphosphate + UDPglucose | cytosol | 2.7.7.9 | WP_002450420.1 or WP_052831762.1 or STAWA0001_RS06590 or STAWA0001_RS01590 | -
UDPglucose 4-Epimerase | UDPglucose <-> UDP-D-galactose(2-) | cytosol | 5.1.3.2 | STAWA0001_RS09275 or WP_002451995.1 | -
1,4-Lactone hydroxyacylhydrolase | 1,4-Lactone + H2O <-> 4-Hydroxyacid + H+ | cytosol | - | WP_002451736.1 | -

Genes: STAWA0001_RS08335, WP_002451749.1, STAWA0001_RS01955, STAWA0001_RS01950, WP_002450420.1, WP_052831762.1, STAWA0001_RS06590, STAWA0001_RS01590, WP_002451736.1, STAWA0001_RS01940, STAWA0001_RS09275, WP_002451995.1